Mycolic acid biosynthesis in Gordonia aichiensis NBRC 108223

Class: Lipid metabolism. Proteins placed by automatic annotation (unreviewed entries).

Member: enoyl-[acyl-carrier-protein] reductase (NADH) (EC 1.3.1.9). Genes: fabI (GOACH_05_02540, L7KHL9)
  a 2,3-saturated acyl-[ACP] + NAD(+) = a (2E)-enoyl-[ACP] + NADH + H(+) [RHEA:10240]
  a 2,3-saturated acyl-CoA + NAD(+) = a (2E)-enoyl-CoA + NADH + H(+) [RHEA:18177]
Other members. Genes: fabF (GOACH_58_00950, L7KQU9)
